Organism: Baryphthengus martii. Proteins placed by automatic annotation (unreviewed entries).

Sub-pathway: orotate from (S)-dihydroorotate (quinone route)
Step 1 of 1: dihydroorotate dehydrogenase (quinone) (EC 1.3.5.2). Genes: Dhodh (BARMAR_R13349, A0A7K9ERU8)
  (S)-dihydroorotate + a quinone = orotate + a quinol [RHEA:30187]

Sub-pathway: UMP from orotate
Step 2 of 2: orotidine-5'-phosphate decarboxylase (EC 4.1.1.23); orotate phosphoribosyltransferase (EC 2.4.2.10). Genes: Umps (BARMAR_R01105, A0A7K9ES11)
  orotidine 5'-phosphate + H(+) = UMP + CO2 [RHEA:11596]
  orotidine 5'-phosphate + diphosphate = orotate + 5-phospho-alpha-D-ribose 1-diphosphate [RHEA:10380]

Pathway: UMP biosynthesis via de novo pathway (pyrimidine metabolism) in Baryphthengus martii.
